# Colanic Acid Building Blocks Biosynthesis (PW464252)

Organism: Cetobacterium somerae ATCC BAA-474
Category: Metabolic
Propagated by homology from PW000951

## Reactions among these elements
1. GDP-L-fucose + NADP <=> GDP-4-Dehydro-6-deoxy-D-mannose + NADPH; catalysed by GDP-L-fucose synthase
2. Guanosine diphosphate mannose => Water + GDP-4-Dehydro-6-deoxy-D-mannose; catalysed by GDP-mannose 4,6-dehydratase
3. α-D-glucose-1-phosphate + Uridine triphosphate + Hydrogen Ion => Pyrophosphate + Uridine diphosphate glucose; catalysed by UTP--glucose-1-phosphate uridylyltransferase
4. Uridine diphosphate glucose + 2 NAD + Water => Uridine diphosphate glucuronic acid + 2 NADH; catalysed by UDP-glucose 6-dehydrogenase
5. β-D-Glucose 6-phosphate <=> Glucose 6-phosphate; catalysed by Glucose-6-phosphate isomerase, glucose-6-phosphate isomerase
6. β-D-Glucose 6-phosphate <=> Fructose 6-phosphate; catalysed by Glucose-6-phosphate isomerase
7. Fructose 6-phosphate <=> Glucose 6-phosphate; catalysed by Glucose-6-phosphate isomerase

## Proteins
Phosphoglucosamine mutase; GDP-mannose 4,6-dehydratase; GDP-L-fucose synthase; UTP--glucose-1-phosphate uridylyltransferase; UDP-glucose 6-dehydrogenase; Glucose-6-phosphate isomerase; Phosphocarrier protein HPr; N-acetylgalactosamine permease IIC component 1; Glucose-specific phosphotransferase enzyme IIA component; Pgi

## Genes in the diagram
HMPREF0202_01645, HMPREF0202_02686, gmd, fcl, HMPREF0202_00596, HMPREF0202_02837, HMPREF0202_00142, pgi, HMPREF0202_02249, HMPREF0202_01995, HMPREF0202_00485, HMPREF0202_01926, HMPREF0202_00307, HMPREF0202_00306, HMPREF0202_02626, HMPREF0202_02292

## Compounds and other labels in the diagram
D-Fructose; Fructose 6-phosphate; GDP-4-Dehydro-6-deoxy-D-mannose; GDP-L-fucose; Glucose 6-phosphate; Guanosine diphosphate mannose; Guanosine triphosphate; Hydrogen Ion; NAD; NADH; NADP; NADPH; Phosphate; Protein; Pyrophosphate; Uridine diphosphategalactose; Uridine diphosphate glucose; Uridine diphosphate glucuronic acid; Uridine triphosphate; Water; α-D-glucose-1-phosphate; α-D-mannose; α-D-mannose 1-phosphate; α-D-Mannose 6-phosphate; β-D-Glucose; β-D-Glucose 6-phosphate

## Summary
The colonic acid building blocks biosynthesis starts with a Beta-D-Glucose undergoing a transport reaction mediated by a glucose PTS permease. The permease phosphorylates the Beta-D-Glucose, producing a Beta-D-Glucose 6-phosphate. This compound can either change to an Alpha-D-Glucose 6-phosphate spontaneously or into a fructose 6-phosphate through a glucose-6-phosphate isomerase. The latter compound can also be present in E.coli through the interaction of D-fructose and a mannose PTS permease which phosphorylate the D-fructose. Fructose 6-phosphate interacts in a reversible reaction with mannose-6-phosphate isomerase in order to produce a Alpha-D-mannose 6-phosphate. This compound can also be present in E.coli through the interaction of Alpha-D-mannose and a mannose PTS permease which phosphorylates the alpha-D-mannose. Alpha-D-mannose 6-phosphate interacts in a reversible reaction with a phosphomannomutase to produce a alpha-D-mannose 1-phosphate. This compound in turn with a hydrogen ion and gtp undergoes a reaction with a mannose-1-phosphate guanylyltransferase, releasing a pyrophosphate and producing a guanosine diphosphate mannose. Guanosine diphosphate mannose interacts with gdp-mannose 4,6-dehydratase releasing a water, and gdp-4-dehydro-6-deoxy-D-mannose. This compound in turn with hydrogen ion and NADPH interact with GDP-L-fucose synthase releasing NADP and producing a GDP-L-fucose. The Alpha-D-Glucose 6-phosphate interacts in a reversible reaction with phosphoglucomutase-1 to produce a alpha-D-glucose 1-phosphate. This in turn with UTP and hydrogen ion interact with UTP--glucose-1-phosphate uridyleltransferase releasing a pyrophosphate and UDP-glucose. UDP-glucose can either interact with galactose-1-phosphate uridylyltransferase to produce a UDP-galactose or in turn with NAD and water interact with UDP-glucose 6-dehydrogenase releasing a NADH and a hydrogen ion and producing a UDP-glucuronate. GDP-L-fucose, UDP-glucose, UDP-galactose and UDP-glucuronate are sugars that need to be activated in the form of nucleotide sugar prior to their assembly into colanic acid, also known as M antigen. Colanic acid is an extracellular polysaccharide which has been linked to a cluster of 19 genes(wca).